Organism: Ostreococcus lucimarinus
Source: OlucimarinusCyc enzyme list, placed on PMN pathways by enzyme name (computationally predicted pathway/genome database)

Reaction steps:
1. L-aspartate + ATP => L-aspartyl-4-phosphate + ADP (EC 2.7.2.4)
   enzyme: aspartate kinase, encoded by C_CHR_10186, FGENESH1_PG.C_CHR_9000255, FGENESH1_PG.C_CHR_5000362
2. L-aspartyl-4-phosphate + NADPH + H+ <=> L-aspartate 4-semialdehyde + phosphate + NADP+ (EC 1.2.1.11)
   enzyme: aspartate-semialdehyde dehydrogenase, encoded by E_GWEUK.1.826.1, EUGENE.0100010250
3. L-aspartate 4-semialdehyde + NAD(P)H + H+ => L-homoserine + NAD(P)+ (EC 1.1.1.3)
   enzyme: homoserine dehydrogenase, encoded by FGENESH1_PG.C_CHR_9000255, FGENESH1_PG.C_CHR_5000362
4. L-homoserine + ATP => H+ + O-phospho-L-homoserine + ADP (EC 2.7.1.39)
   enzyme: homoserine kinase, encoded by GWEUK.8.582.1
5. L-cysteine + O-phospho-L-homoserine => L-cystathionine + phosphate (EC 2.5.1.48)
   no enzyme is linked to this step in the database
6. L-cystathionine => 2-aminoprop-2-enoate + L-homocysteine (EC 4.4.1.8)
   no enzyme is linked to this step in the database
7. 2-aminoprop-2-enoate => 2-iminopropanoate (spontaneous)
8. 2-iminopropanoate + H2O => pyruvate + ammonium (EC 3.5.99.10; spontaneous)
   enzyme: 2-iminopropanoate deaminase, encoded by E_GWEUK.9.549.1, GWEUK.7.442.1
9. 5-methyltetrahydropteroyl tri-L-glutamate + L-homocysteine => tetrahydropteroyl tri-L-glutamate + L-methionine (EC 2.1.1.14)
   enzyme: methionine synthase, encoded by C_CHR_30022
   follows step 6
10. pyruvate + L-aspartate 4-semialdehyde => (2S,4S)-4-hydroxy-2,3,4,5-tetrahydrodipicolinate + H2O + H+ (EC 4.3.3.7)
   enzyme: 4-hydroxy-tetrahydrodipicolinate synthase, encoded by EUGENE.0500010139
   follows step 2
11. (2S,4S)-4-hydroxy-2,3,4,5-tetrahydrodipicolinate + NAD(P)H + H+ => (S)-2,3,4,5-tetrahydrodipicolinate + NAD(P)+ + H2O (EC 1.17.1.8)
   enzyme: 4-hydroxy-tetrahydrodipicolinate reductase, encoded by E_GWEUK.15.155.1
12. (S)-2,3,4,5-tetrahydrodipicolinate + L-glutamate + H2O + H+ <=> L,L-diaminopimelate + 2-oxoglutarate (EC 2.6.1.83)
   enzyme: L,L-diaminopimelate aminotransferase, encoded by EUGENE.0300010088
13. L,L-diaminopimelate => meso-diaminopimelate (EC 5.1.1.7)
   enzyme: diaminopimelate epimerase, encoded by E_GWEUK.2.329.1
14. meso-diaminopimelate + H+ => L-lysine + CO2 (EC 4.1.1.20)
   enzyme: diaminopimelate decarboxylase, encoded by EUGENE.1700010103
15. O-phospho-L-homoserine + H2O => phosphate + L-threonine (EC 4.2.3.1)
   enzyme: threonine synthase, encoded by E_GWEUK.4.193.1, EUGENE.0600010390
   follows step 4

Genes (16): C_CHR_10186, FGENESH1_PG.C_CHR_9000255, FGENESH1_PG.C_CHR_5000362, E_GWEUK.1.826.1, EUGENE.0100010250, GWEUK.8.582.1, E_GWEUK.9.549.1, GWEUK.7.442.1, C_CHR_30022, EUGENE.0500010139, E_GWEUK.15.155.1, EUGENE.0300010088, E_GWEUK.2.329.1, EUGENE.1700010103, E_GWEUK.4.193.1, EUGENE.0600010390

The pathway described above is: superpathway of L-lysine, L-threonine and L-methionine biosynthesis II

Identifier: PWY-724
Pathway class: Amino Acid Biosynthesis
Sub-pathways: L-lysine biosynthesis VI; L-homoserine biosynthesis; L-methionine biosynthesis II (plants); L-threonine biosynthesis
Evidence in the reference record: computational

Summary (from the reference record of this pathway):
Summary from MetaCyc: Unlike the microbial aspartate superpathway where O-succinyl-homoserine is the intermediate for methionine biosynthesis from homoserine whereas O-phospho-homoserine is the intermediate for threonine biosynthesis (see superpathway of L-lysine, L-threonine and L-methionine biosynthesis I), plants utilize O-phospho-homoserine for the synthesis of both methionine and threonine. Thus in the plant aspartate superpathway O-phospho-homoserine is the branching point for methione and threonine biosynthesis, whereas in the microbial super pathway homoserine is the branching point.
